Protein translocation > mitochondrion > inner mitochondrion membrane TIM translocation system > phosphatase component Tim50
Citrus clementina, MapMan bin assignment (PLAZA 5.0)

Identifier: 23.2.3.7
Parent bin: Protein translocation > mitochondrion > inner mitochondrion membrane TIM translocation system

Genes assigned to this bin (1):
- LOC18055128 (mitochondrial import inner membrane translocase subunit TIM50)
